Hydrogen sulfide biosynthesis in Frateuria terrea

Class: Sulfur metabolism. Proteins placed by automatic annotation (unreviewed entries).

Sub-pathway: sulfite from sulfate
Step 1 of 3: sulfate adenylyltransferase (EC 2.7.7.4). Genes: cysD (SAMN04487997_3070, A0A1H6XZ61), cysD (SAMN04487997_3449, A0A1H6YZG1)
  sulfate + ATP + H(+) = adenosine 5'-phosphosulfate + diphosphate [RHEA:18133]
Step 1 of 3: sulfate adenylyltransferase (EC 2.7.7.4); adenylyl-sulfate kinase (EC 2.7.1.25). Genes: cysC (SAMN04487997_3071, A0A1H6XZ98), cysC (SAMN04487997_3448, A0A1H6YWZ8)
  sulfate + ATP + H(+) = adenosine 5'-phosphosulfate + diphosphate [RHEA:18133]
  adenosine 5'-phosphosulfate + ATP = 3'-phosphoadenylyl sulfate + ADP + H(+) [RHEA:24152]
Step 3 of 3: phosphoadenylyl-sulfate reductase (thioredoxin) (EC 1.8.4.8). Genes: cysH (SAMN04487997_1687, A0A1H6TPN0)
  [thioredoxin]-disulfide + sulfite + adenosine 3',5'-bisphosphate + 2 H(+) = [thioredoxin]-dithiol + 3'-phosphoadenylyl sulfate [RHEA:11724]

Sub-pathway: hydrogen sulfide from sulfite (NADPH route)
Step 1 of 1: assimilatory sulfite reductase (NADPH) (EC 1.8.1.2). Genes: cysI (SAMN04487997_1686, A0A1H6TY55), SAMN04487997_1685 (A0A1H6TY76)
  hydrogen sulfide + 3 NADP(+) + 3 H2O = sulfite + 3 NADPH + 4 H(+) [RHEA:13801]
